Organism: Vanilla planifolia
Source: MapMan bin assignment (PLAZA 5.0)

Ribose isomerase (3):
HPP92_001009, HPP92_017648, HPP92_027368

3-epimerase (1):
HPP92_003198

Transketolase (1):
HPP92_025679

Transaldolase (1):
HPP92_009801

MapMan bin: Carbohydrate metabolism > oxidative pentose phosphate pathway > non-oxidative phase
Identifier: 3.9.2
Parent bin: Carbohydrate metabolism > oxidative pentose phosphate pathway
Child terms with annotated genes: Carbohydrate metabolism > oxidative pentose phosphate pathway > non-oxidative phase > ribose 5-phosphate isomerase (3); Carbohydrate metabolism > oxidative pentose phosphate pathway > non-oxidative phase > ribulose-phosphate 3-epimerase (1); Carbohydrate metabolism > oxidative pentose phosphate pathway > non-oxidative phase > transketolase (1); Carbohydrate metabolism > oxidative pentose phosphate pathway > non-oxidative phase > transaldolase (1)
